Organism: Nocardioides cavernae. Proteins placed by automatic annotation (unreviewed entries).

Sub-pathway: (4-hydroxyphenyl)pyruvate from prephenate (NAD(+) route)
Step 1 of 1: prephenate dehydrogenase (EC 1.3.1.12). Genes: F4692_003310 (A0A7Y9H5B1)
  prephenate + NAD(+) = 3-(4-hydroxyphenyl)pyruvate + CO2 + NADH [RHEA:13869]

Pathway: L-tyrosine biosynthesis (amino-acid biosynthesis) in Nocardioides cavernae.
